L-phenylalanine biosynthesis II

Organism: Calotropis gigantea
Source: CgiganteaCyc enzyme list, placed on PMN pathways by enzyme name (computationally predicted pathway/genome database)

Identifier: PWY-3462
Pathway class: L-phenylalanine Biosynthesis
Part of: superpathway of L-phenylalanine and L-tyrosine biosynthesis
Evidence in the reference record: computational

Summary (from the reference record of this pathway):
The three aromatic amino acids, tryptophan, tyrosine, and phenylalanine, derived from the common precursor chorismate, are not only constituents of proteins but also precursors of many secondary metabolites found in plants. There are two possible routes to synthesize phenylalanine from the intermediate prephenate: via arogenate by the activity of prephenate aminotransferase or via phenylpyruvate by the activity of prephenate dehydratase. The phenylpyruvate route has been confirmed in many microorganisms including E.coli and yeast. However, compiling evidence suggests that many plants employ the arogenate route. There is so far no evidence for the phenylpyruvate route in plants. Prephenate dehydratase has never been detected in any plants. Yet, the two alternative routes have been reported co-exist in many microorganisms. Arogenate is the branch-point and the immediate precursor for the synthesis of both tyrosine and phenylalanine. Arogenate dehydratase is the key enzyme channeling arogenate towards phenylalanine synthesis. Its activity is strongly feedback inhibited by phenylalanine.

Reactions in order:
1. chorismate => prephenate (EC 5.4.99.5; CHORISMATEMUT-RXN)
   enzyme: chorismate mutase, encoded by CAL_G011248, CAL_G011252, CAL_G002156
2. prephenate + L-glutamate <=> L-arogenate + 2-oxoglutarate (EC 2.6.1.79; PREPHENATE-TRANSAMINE-RXN)
   no enzyme is linked to this step in the database
3. H+ + L-arogenate => CO2 + H2O + L-phenylalanine (EC 4.2.1.91; CARBOXYCYCLOHEXADIENYL-DEHYDRATASE-RXN)
   enzyme: arogenate dehydratase, encoded by CAL_G015351, CAL_G014810, CAL_G002911

Genes (6): CAL_G011248, CAL_G011252, CAL_G002156, CAL_G015351, CAL_G014810, CAL_G002911
